One subsystem of AGORA2 Bacteroides fragilis str 3397 T10, a genome-scale metabolic model of Bacteroides fragilis str 3397 T10, version 2.01: 10 reactions and 16 genes.

1. 3-deoxy-D-arabino-heptulosonate 7-phosphate synthetase, EC 4.1.2.15
   D-Erythrose 4-phosphate + H2O + Phosphoenolpyruvate -> 2-Dehydro-3-deoxy-D-arabino-heptonate 7-phosphate + phosphate  (cytosol)
   Genes: unknown genes and (Bacteroides_fragilis_str_3397_T10.RAST.CDS.7429 or Bacteroides_fragilis_str_3397_T10.RAST.CDS.1263)

2. 3-dehydroquinate synthase, EC 4.2.3.4
   2-Dehydro-3-deoxy-D-arabino-heptonate 7-phosphate -> 3-Dehydroquinate + phosphate  (cytosol)
   Genes: Bacteroides_fragilis_str_3397_T10.RAST.CDS.4545

3. 3-dehydroquinate dehydratase, irreversible, EC 4.2.1.10
   3-Dehydroquinate -> 3-Dehydroshikimate + H2O  (cytosol)
   Genes: Bacteroides_fragilis_str_3397_T10.RAST.CDS.1162

4. shikimate dehydrogenase, EC 1.1.1.25
   3-Dehydroshikimate + H+ + NADPH <-> NADP+ + Shikimate  (cytosol)
   Genes: Bacteroides_fragilis_str_3397_T10.RAST.CDS.2099 or Bacteroides_fragilis_str_3397_T10.RAST.CDS.4716

5. shikimate kinase, EC 2.7.1.71
   ATP + Shikimate -> ADP + H+ + Shikimate 5-phosphate  (cytosol)
   Genes: Bacteroides_fragilis_str_3397_T10.RAST.CDS.3737 or Bacteroides_fragilis_str_3397_T10.RAST.CDS.4038

6. 3-phosphoshikimate 1-carboxyvinyltransferase, EC 2.5.1.19
   Phosphoenolpyruvate + Shikimate 5-phosphate <-> 5-O-(1-Carboxyvinyl)-3-phosphoshikimate + phosphate  (cytosol)
   Genes: Bacteroides_fragilis_str_3397_T10.RAST.CDS.4539

7. chorismate synthase, EC 4.2.3.5
   5-O-(1-Carboxyvinyl)-3-phosphoshikimate -> chorismate + phosphate  (cytosol)
   Genes: Bacteroides_fragilis_str_3397_T10.RAST.CDS.7286 or Bacteroides_fragilis_str_3397_T10.RAST.CDS.3057

8. L-arogenate:2-oxoglutarate aminotransferase, EC 2.6.1.57
   L-Arogenate + Oxaloacetate <-> L-aspartate + Prephenate  (cytosol)
   Genes: Bacteroides_fragilis_str_3397_T10.RAST.CDS.3657 or Bacteroides_fragilis_str_3397_T10.RAST.CDS.7428

9. prephenate dehydratase, EC 4.2.1.51
   H+ + Prephenate -> CO2 + H2O + keto-phenylpyruvate  (cytosol)
   Genes: Bacteroides_fragilis_str_3397_T10.RAST.CDS.7427 or Bacteroides_fragilis_str_3397_T10.RAST.CDS.68

10. Phenylalanine Transaminase, EC 2.6.1.1, 2.6.1.42, 2.6.1.5, 2.6.1.57, 2.6.1.58, 2.6.1.9
   2-Oxoglutarate + L-phenylalanine <-> L-glutamate + keto-phenylpyruvate  (cytosol)
   Genes: (Bacteroides_fragilis_str_3397_T10.RAST.CDS.3657 or Bacteroides_fragilis_str_3397_T10.RAST.CDS.7428) or (Bacteroides_fragilis_str_3397_T10.RAST.CDS.6682 and unknown gene)

Genes: Bacteroides_fragilis_str_3397_T10.RAST.CDS.7286, Bacteroides_fragilis_str_3397_T10.RAST.CDS.3057, Bacteroides_fragilis_str_3397_T10.RAST.CDS.7429, Bacteroides_fragilis_str_3397_T10.RAST.CDS.1263, Bacteroides_fragilis_str_3397_T10.RAST.CDS.4545, Bacteroides_fragilis_str_3397_T10.RAST.CDS.1162, Bacteroides_fragilis_str_3397_T10.RAST.CDS.3657, Bacteroides_fragilis_str_3397_T10.RAST.CDS.7428, Bacteroides_fragilis_str_3397_T10.RAST.CDS.6682, Bacteroides_fragilis_str_3397_T10.RAST.CDS.7427, Bacteroides_fragilis_str_3397_T10.RAST.CDS.68, Bacteroides_fragilis_str_3397_T10.RAST.CDS.4539, Bacteroides_fragilis_str_3397_T10.RAST.CDS.2099, Bacteroides_fragilis_str_3397_T10.RAST.CDS.4716, Bacteroides_fragilis_str_3397_T10.RAST.CDS.3737, Bacteroides_fragilis_str_3397_T10.RAST.CDS.4038

Subsystem: Phenylalanine metabolism